Carbapenem biosynthesis - Kitasatospora camelliae
KEGG pathway kcm00332
Organism: Kitasatospora camelliae (Prokaryotes > Bacteria > Actinomycetota > Kitasatospora)
Genes are placed on KEGG's reference pathway by orthology. The organism may not use every step.
Only part of this genome's gene assignments is listed here.
Class: Metabolism > Biosynthesis of other secondary metabolites

Reactions
L-Glutamate => L-Glutamyl 5-phosphate. ATP + L-Glutamate <=> ADP + L-Glutamyl 5-phosphate (R00239, EC 2.7.2.11). Catalysed by glutamate 5-kinase: proB (ABWK59_11925).
